Iron-sulfur cluster biosynthesis in Phnomibacter ginsenosidimutans

Class: Cofactor biosynthesis. Proteins placed by automatic annotation (unreviewed entries).

Member: cysteine desulfurase (EC 2.8.1.7). Genes: iscS (GLV81_15015, A0A6I6G8Z6)
  (sulfur carrier)-H + L-cysteine = (sulfur carrier)-SH + L-alanine [RHEA:43892]
